Roseitalea-porphyridii (paromita98/RECONSTRUCTION-OF-GENOME-SCALE-METABOLIC-MODEL): beta-(1,4)-mannan degradation
Organism: Roseitalea porphyridii
3 reactions.

1. D-mannose-6-phosphate aldose-ketose-isomerase, EC 5.3.1.8
   D-mannose-6-phosphate <-> D-fructose-6-phosphate  (cytosol)
   KEGG R00772; MetaNetX MNXR106679

2. D-Mannose 6-phosphate 1,6-phosphomutase, EC 5.4.2.8, 2.7.5.7
   D-mannose-6-phosphate <-> D-Mannose1-phosphate  (cytosol)
   KEGG R01818; MetaNetX MNXR101729

3. D-mannose-6-phosphate aldose-ketose-isomerase, EC 5.3.1.8
   D-mannose-6-phosphate <-> 6-O-phosphonato-beta-D-fructofuranose  (cytosol)